Protein homeostasis > ubiquitin-proteasome system > ubiquitin-fold protein deconjugation > RUB deconjugation > COP9 signalosome complex > component CSN1
Eragrostis curvula, MapMan bin assignment (PLAZA 5.0)

Identifier: 19.2.3.3.1.1
Parent bin: Protein homeostasis > ubiquitin-proteasome system > ubiquitin-fold protein deconjugation > RUB deconjugation > COP9 signalosome complex

Genes assigned to this bin (1):
- EJB05_08261
